AMP biosynthesis via de novo pathway in Abyssibacter profundi

Class: Purine metabolism. Proteins placed by automatic annotation (unreviewed entries).

Sub-pathway: AMP from IMP
Step 1 of 2: adenylosuccinate synthase (EC 6.3.4.4). Genes: purA (DEH80_04315, A0A363UP40)
  IMP + L-aspartate + GTP = N(6)-(1,2-dicarboxyethyl)-AMP + GDP + phosphate + 2 H(+) [RHEA:15753]
Step 2 of 2: adenylosuccinate lyase (EC 4.3.2.2). Genes: DEH80_02725 (A0A363UPP3)
  (2S)-2-[5-amino-1-(5-phospho-beta-D-ribosyl)imidazole-4-carboxamido]succinate = 5-amino-1-(5-phospho-beta-D-ribosyl)imidazole-4-carboxamide + fumarate [RHEA:23920]
  N(6)-(1,2-dicarboxyethyl)-AMP = fumarate + AMP [RHEA:16853]
